Organism: Brachypodium distachyon

Inferred computationally, by protein orthology, from the curated rice pathway; names of forms and residue numbers follow that pathway's proteins.

Steps, following the curated links (steps without a link are placed after those that make their inputs):

Step 1. Conversion of NAcGlu to N-acetylglutamyl phosphate
NAcGlu + ATP -> N-acetylglutamyl-phosphate + ADP
Takes place in: plastid stroma
Enzyme or catalyst: Acetylglutamate kinase, acetylglutamate kinase activity (EC 2.7.2.8)
Where:
  NAcGlu = N-acetyl-L-glutamic acid
  N-acetylglutamyl-phosphate = N-acetyl-L-gamma-glutamyl phosphate
  Acetylglutamate kinase = any of LOC100822857, LOC100834272
Followed by: step 2

Step 2. Conversion of N-acetylglutamyl phosphate to N-acetyl-L-glutamate-5-semialdehyde
N-acetylglutamyl-phosphate + NADPH -> N-acetyl-L-glutamate 5-semialdehyde + NADP+ + Pi
Takes place in: plastid stroma
Enzyme or catalyst: LOC100827960, N-acetyl-gamma-glutamyl-phosphate reductase (NADP+) activity (EC 1.2.1.38)
Where:
  N-acetyl-L-glutamate 5-semialdehyde = 2-acetamido-5-oxopentanoic acid
Followed by: step 3

Step 3. Conversion of L-Glu to N-acetyl-L-ornithine
L-Glu + N-acetyl-L-glutamate 5-semialdehyde -> N-acetyl-L-ornithine + 2OG
Takes place in: plastid stroma
Enzyme or catalyst: LOC100838290, aspartate-semialdehyde dehydrogenase (NADP+) activity (EC 1.2.1.11)
Where:
  L-Glu = L-glutamate(1-)
  N-acetyl-L-ornithine = N(2)-acetyl-L-ornithine
  2OG = 2-oxoglutarate(2-)
Followed by: step 4
Leads on, in another pathway, to: Synthesis of L-Ornithine catalyzed by deacetylase

Step 4. Synthesis of L-Ornithine catalyzed by acetyltransferase
N-acetyl-L-ornithine + L-Glu -> L-Orn + NAcGlu
Takes place in: plastid stroma
Enzyme or catalyst: LOC100822892, L-glutamate N-acetyltransferase activity, acting on acetyl-L-ornithine as donor (EC 2.3.1.35)
Where:
  L-Orn = L-ornithinium(1+)
Followed by: step 5
Leads on, in another pathway, to: ornithine carbamoyltransferase; Conversion of L-Ornithine to L-citrulline; ornithine carbamoyltransferase (L-ornithine to L-citrulline)

Step 5. Ornithine carbamoyltransferase
L-Orn + CAP -> L-Cit + Pi
Takes place in: plastid stroma
Where:
  CAP = carbamoyl phosphate
  L-Cit = L-citrulline zwitterion

Step 6. Conversion of L-citrulline to L-argininosuccinate
L-Asp + L-Cit + ATP -> N-(L-Arginino)succinate + PPi + adenosine 5'-monophosphate
Takes place in: plastid stroma
Enzyme or catalyst: LOC100844015, argininosuccinate synthase activity (EC 6.3.4.5)
Where:
  L-Asp = L-aspartate(1-)
  N-(L-Arginino)succinate = (N(omega)-L-arginino)succinate(1-)
Follows, from another pathway: Conversion of L-Ornithine to L-citrulline

Members (6): LOC100822857, LOC100822892, LOC100827960, LOC100834272, LOC100838290, LOC100844015

These steps make up the pathway: Arginine biosynthesis II (acetyl cycle)
Plant Reactome R-BDI-1119622; GO: obsolete L-arginine biosynthetic process via ornithine (GO:0042450)

Part of: Amino acid biosynthesis